CTP biosynthesis via de novo pathway in Penicillium decumbens

Class: Pyrimidine metabolism. Proteins placed by automatic annotation (unreviewed entries).

Sub-pathway: CTP from UDP
Step 2 of 2: CTP synthase (glutamine hydrolyzing) (EC 6.3.4.2). Genes: PENDEC_c016G04232 (A0A1V6P833), PENDEC_c006G04880 (A0A1V6PG82)
  UTP + L-glutamine + ATP + H2O = CTP + L-glutamate + ADP + phosphate + 2 H(+) [RHEA:26426]
